Folate Metabolism in Acetobacter indonesiensis 5H 1
Subsystem of EMBL GEMs Acetobacter indonesiensis 5H 1, a genome-scale metabolic model of Acetobacter indonesiensis 5H 1. It holds 9 reactions and 6 genes.
The model file names no subsystems; reactions are grouped by the subsystem or pathway that their identifiers have in BiGG, VMH, KEGG or MetaCyc, so a group may be only a fragment of its pathway.

reaction | equation | compartment | EC | gene rule | PMID
GCALDD: Glycolaldehyde dehydrogenase | Glycolaldehyde + H2O + NAD+ → Glycolate + 2 H+ + NADH | cytosol | 1.2.1.21 | aldA [WP_048847580_1] | -
MTHFD: Methylenetetrahydrofolate dehydrogenase (NADP) | 5,10-Methylenetetrahydrofolate + NADP+ ⇌ 5,10-Methenyltetrahydrofolate + NADPH | cytosol | 1.5.1.5 | folD [WP_048844396_1] | -
MTHFC: Methenyltetrahydrofolate cyclohydrolase | H2O + 5,10-Methenyltetrahydrofolate ⇌ 10-Formyltetrahydrofolate + H+ | cytosol | 3.5.4.9 | folD [WP_048844396_1] | -
FTHFD: Formyltetrahydrofolate deformylase | 10-Formyltetrahydrofolate + H2O → Formate + H+ + 5,6,7,8-Tetrahydrofolate | cytosol | 3.5.1.10 | purU [WP_048844601_1] | -
THFAT: Tetrahydrofolate aminomethyltransferase | H2O + 5,10-Methenyltetrahydrofolate → 5-Formyltetrahydrofolate + H+ | cytosol | 2.1.2.10 | glyA [WP_048845877_1] | -
FOMETRi: Aminomethyltransferase | 5-Formyltetrahydrofolate + H+ → H2O + 5,10-Methenyltetrahydrofolate | cytosol | 2.1.2.10 | AIN02nite_RS08565 [WP_048844378_1] | -
GLUFT: 5-Formyltetrahydrofolate | 5-Formyltetrahydrofolate + L-Glutamate + H+ → 5,6,7,8-Tetrahydrofolate + N-Formyl-L-glutamate | cytosol | 2.1.2.5 | - | -
MTHFR2: 5,10-methylenetetrahydrofolate reductase (NADH) | 2 H+ + 5,10-Methylenetetrahydrofolate + NADH → 5-Methyltetrahydrofolate + NAD+ | cytosol | 1.5.1.20 | metF [WP_048844551_1] | -
MTHFR2_1: 5,10-methylenetetrahydrofolate reductase (NADH) | H+ + 5,10-Methylenetetrahydrofolate + NADH → 5-Methyltetrahydrofolate + NAD+ | cytosol | 1.5.1.20 | metF [WP_048844551_1] | -

Genes: AIN02nite_RS08565, purU, aldA, folD, metF, glyA